Flagellar assembly - Edwardsiella piscicida EIB202
KEGG pathway etr02040
Organism: Edwardsiella piscicida EIB202 (Prokaryotes > Bacteria > Enterobacteria > Edwardsiella)
Projected from a reference pathway through KEGG orthologs, so not all of it need apply to this organism.
Class: Cellular Processes > Cell motility

Genes
  fliE (ETAE_2140): flagellar hook-basal body protein [K02408]
  fliF (ETAE_2142): flagellar biosynthesis/type III secretory pathway lipoprotein [K02409]
  fliG (ETAE_2143): flagellar motor switch protein [K02410]
  fliH (ETAE_2144): flagellar biosynthesis/type III secretory pathway protein [K02411]
  fliI (ETAE_2145): flagellum-specific ATP synthase [K02412; EC 7.4.2.8]
  fliJ (ETAE_2146): flagellar biosynthesis chaperone [K02413]
  fliK (ETAE_2147): flagellar hook-length control protein [K02414]
  fliL (ETAE_2148): flagellar basal body-associated protein [K02415]
  fliM (ETAE_2149): flagellar motor switch protein [K02416]
  fliN (ETAE_2150): flagellar motor switch/type III secretory pathway protein [K02417]
  fliO (ETAE_2151): flagellar biogenesis protein [K02418]
  fliP (ETAE_2152): flagellar biosynthesis pathway, component FliP [K02419]
  fliQ (ETAE_2153): flagellar biosynthesis pathway, component FliQ [K02420]
  fliR (ETAE_2154): flagellar biosynthesis pathway, component FliR [K02421]
  flhE (ETAE_1221): flagellar protein FlhE precursor [K03516]
  flhA (ETAE_1220): flagellar biosynthesis protein [K02400]
  flhB (ETAE_1219): flagellar biosynthetic protein [K02401]
  flgA (ETAE_1224): flagellar basal body P-ring biosynthesis protein [K02386]
  flgB (ETAE_1225): flagellar basal-body rod protein [K02387]
  flgC (ETAE_1226): flagellar basal body rod protein [K02388]
  flgD (ETAE_1227): flagellar basal body rod modification protein [K02389]
  flgE (ETAE_1228): flagellar hook protein [K02390]
  flgF (ETAE_1229): flagellar basal-body rod protein [K02391]
  flgG (ETAE_1230): flagellar basal body rod protein [K02392]
  flgH (ETAE_1231): flagellar basal body L-ring protein [K02393]
  flgI (ETAE_1232): flagellar basal body P-ring protein [K02394]
  flgJ (ETAE_1233): flagellar rod assembly protein/muramidase [K02395]
  flgK (ETAE_1234): flagellar hook-associated protein [K02396]
  flgL (ETAE_1235): flagellar hook-associated protein [K02397]
  ETAE_2128: flagellin domain protein [K02406]
  ETAE_2130: putative flagellin associated protein [K02406]
  ETAE_2132: flagellar hook-associated 2 domain protein [K02407]
  ETAE_2133: flagellar protein [K02422]
  ETAE_2134: repressor [K02423]
  motA (ETAE_1338): flagellar motor protein [K02556]
  motB (ETAE_1339): flagellar motor protein [K02557]
  flgM (ETAE_1223): anti-sigma28 factor [K02398]
  flgN (ETAE_1222): flagella synthesis protein [K02399]
  ETAE_1540: amino-acid ABC transporter periplasmic component [K02424]
  ETAE_2125: flagellin protein FliZ [K02425]
  rpoD (ETAE_0454): DNA-directed RNA polymerase, sigma subunit (sigma70/sigma32) [K03086]
  flhD (ETAE_1336): transcriptional activator [K02403]
  flhC (ETAE_1337): transcriptional activator [K02402]
  rpoN (ETAE_0497): RNA polymerase factor sigma-54 [K03092]
  fliA (ETAE_2126): flagellar biosynthesis sigma factor [K02405]
